DUMP biosynthesis in Photobacterium jeanii

Class: Pyrimidine metabolism. Proteins placed by automatic annotation (unreviewed entries).

Sub-pathway: dUMP from dCTP (dUTP route)
Step 2 of 2: dUTP diphosphatase (EC 3.6.1.23). Genes: dut (A3K86_08645, A0A178KJU3)
  dUTP + H2O = dUMP + diphosphate + H(+) [RHEA:10248]
